Organism: Metabacillus litoralis. Proteins placed by automatic annotation (unreviewed entries).

Other members. Genes: FS935_19990 (A0A5C6VKY6)

Pathway: staphyloxanthin biosynthesis (carotenoid biosynthesis) in Metabacillus litoralis.
